Organism: Truepera radiovictrix DSM 17093. Proteins placed by automatic annotation (unreviewed entries).

Sub-pathway: protein N(6)-(lipoyl)lysine from octanoyl-[acyl-carrier-protein]
Step 1 of 2: lipoyl(octanoyl) transferase (EC 2.3.1.181). Genes: lipB (Trad_2086, D7CRB2)
  octanoyl-[ACP] + L-lysyl-[protein] = N(6)-octanoyl-L-lysyl-[protein] + holo-[ACP] + H(+) [RHEA:17665]
Step 2 of 2: lipoyl synthase (EC 2.8.1.8). Genes: lipA (Trad_2085, D7CRB1)
  [[Fe-S] cluster scaffold protein carrying a second [4Fe-4S](2+) cluster] + N(6)-octanoyl-L-lysyl-[protein] + 2 oxidized [2Fe-2S]-[ferredoxin] + 2 S-adenosyl-L-methionine + 4 H(+) = [[Fe-S] cluster scaffold protein] + N(6)-[(R)-dihydrolipoyl]-L-lysyl-[protein] + 4 Fe(3+) + 2 hydrogen sulfide + 2 5'-deoxyadenosine + 2 L-methionine + 2 reduced [2Fe-2S]-[ferredoxin] [RHEA:16585]

Pathway: protein lipoylation via endogenous pathway (protein modification) in Truepera radiovictrix DSM 17093.
